FMN biosynthesis in Roseimaritima ulvae

Class: Cofactor biosynthesis. Proteins placed by automatic annotation (unreviewed entries).

Sub-pathway: FMN from riboflavin (ATP route)
Step 1 of 1: riboflavin kinase (EC 2.7.1.26); FAD synthase (EC 2.7.7.2). Genes: ribF (UC8_49960, A0A5B9R8K0)
  riboflavin + ATP = FMN + ADP + H(+) [RHEA:14357]
  FMN + ATP + H(+) = FAD + diphosphate [RHEA:17237]
